# Fatty acid biosynthesis - Roseburia hominis
KEGG pathway rho00061
Organism: Roseburia hominis (Prokaryotes > Bacteria > Clostridia > Roseburia)
Derived from the reference map by orthology, which does not show that the pathway is active here.
Class: Metabolism > Lipid metabolism

Fatty acid biosynthesis, elongation (module M00083, complete in this genome)
1. Acetyl-[acyl-carrier protein] + Malonyl-[acyl-carrier protein] => Acetoacetyl-[acp]. Acetyl-[acyl-carrier protein] + Malonyl-[acyl-carrier protein] <=> Acetoacetyl-[acp] + CO2 + Acyl-carrier protein (R04355, EC 2.3.1.179). Catalysed by 3-oxoacyl-[acyl-carrier-protein] synthase II: RHOM_14065.
2. Acetoacetyl-[acp] <=> (3R)-3-Hydroxybutanoyl-[acyl-carrier protein]. (3R)-3-Hydroxybutanoyl-[acyl-carrier protein] + NADP+ <=> Acetoacetyl-[acp] + NADPH + H+ (R04533, EC 1.1.1.100). Catalysed by 3-oxoacyl-[acyl-carrier protein] reductase: RHOM_14070, RHOM_14775.
3. (3R)-3-Hydroxybutanoyl-[acyl-carrier protein] <=> But-2-enoyl-[acyl-carrier protein]. (3R)-3-Hydroxybutanoyl-[acyl-carrier protein] <=> But-2-enoyl-[acyl-carrier protein] + H2O (R04428, EC 4.2.1.59). Catalysed by 3-hydroxyacyl-[acyl-carrier-protein] dehydratase: RHOM_14060.
4. But-2-enoyl-[acyl-carrier protein] <=> Butyryl-[acp]. Butyryl-[acp] + NAD+ <=> But-2-enoyl-[acyl-carrier protein] + NADH + H+ (R04429, EC 1.3.1.9). Catalysed by enoyl-[acyl-carrier protein] reductase II: RHOM_14080.
5. Butyryl-[acp] + Malonyl-[acyl-carrier protein] => 3-Oxohexanoyl-[acp]. Butyryl-[acp] + Malonyl-[acyl-carrier protein] <=> 3-Oxohexanoyl-[acp] + CO2 + Acyl-carrier protein (R04952, EC 2.3.1.179). Catalysed by 3-oxoacyl-[acyl-carrier-protein] synthase II: RHOM_14065.
6. 3-Oxohexanoyl-[acp] <=> (3R)-3-Hydroxyhexanoyl-[acyl-carrier protein]. (3R)-3-Hydroxyhexanoyl-[acyl-carrier protein] + NADP+ <=> 3-Oxohexanoyl-[acp] + NADPH + H+ (R04953, EC 1.1.1.100). Catalysed by 3-oxoacyl-[acyl-carrier protein] reductase: RHOM_14070, RHOM_14775.
7. (3R)-3-Hydroxyhexanoyl-[acyl-carrier protein] <=> trans-Hex-2-enoyl-[acp]. (3R)-3-Hydroxyhexanoyl-[acyl-carrier protein] <=> trans-Hex-2-enoyl-[acp] + H2O (R04954, EC 4.2.1.59). Catalysed by 3-hydroxyacyl-[acyl-carrier-protein] dehydratase: RHOM_14060.
8. trans-Hex-2-enoyl-[acp] <=> Hexanoyl-[acp]. Hexanoyl-[acp] + NAD+ <=> trans-Hex-2-enoyl-[acp] + NADH + H+ (R04955, EC 1.3.1.9). Catalysed by enoyl-[acyl-carrier protein] reductase II: RHOM_14080.
9. Hexanoyl-[acp] + Malonyl-[acyl-carrier protein] => 3-Oxooctanoyl-[acp]. Hexanoyl-[acp] + Malonyl-[acyl-carrier protein] <=> 3-Oxooctanoyl-[acp] + CO2 + Acyl-carrier protein (R04957, EC 2.3.1.179). Catalysed by 3-oxoacyl-[acyl-carrier-protein] synthase II: RHOM_14065.
10. 3-Oxooctanoyl-[acp] <=> (3R)-3-Hydroxyoctanoyl-[acyl-carrier protein]. (3R)-3-Hydroxyoctanoyl-[acyl-carrier protein] + NADP+ <=> 3-Oxooctanoyl-[acp] + NADPH + H+ (R04536, EC 1.1.1.100). Catalysed by 3-oxoacyl-[acyl-carrier protein] reductase: RHOM_14070, RHOM_14775.
11. (3R)-3-Hydroxyoctanoyl-[acyl-carrier protein] <=> trans-Oct-2-enoyl-[acp]. (3R)-3-Hydroxyoctanoyl-[acyl-carrier protein] <=> trans-Oct-2-enoyl-[acp] + H2O (R04537, EC 4.2.1.59). Catalysed by 3-hydroxyacyl-[acyl-carrier-protein] dehydratase: RHOM_14060.
12. trans-Oct-2-enoyl-[acp] <=> Octanoyl-[acp]. Octanoyl-[acp] + NAD+ <=> trans-Oct-2-enoyl-[acp] + NADH + H+ (R04958, EC 1.3.1.9). Catalysed by enoyl-[acyl-carrier protein] reductase II: RHOM_14080.
13. Octanoyl-[acp] + Malonyl-[acyl-carrier protein] => 3-Oxodecanoyl-[acp]. Octanoyl-[acp] + Malonyl-[acyl-carrier protein] <=> 3-Oxodecanoyl-[acp] + CO2 + Acyl-carrier protein (R04960, EC 2.3.1.179). Catalysed by 3-oxoacyl-[acyl-carrier-protein] synthase II: RHOM_14065.
14. 3-Oxodecanoyl-[acp] <=> (3R)-3-Hydroxydecanoyl-[acyl-carrier protein]. (3R)-3-Hydroxydecanoyl-[acyl-carrier protein] + NADP+ <=> 3-Oxodecanoyl-[acp] + NADPH (R04534, EC 1.1.1.100). Catalysed by 3-oxoacyl-[acyl-carrier protein] reductase: RHOM_14070, RHOM_14775.
15. (3R)-3-Hydroxydecanoyl-[acyl-carrier protein] <=> trans-Dec-2-enoyl-[acp]. (3R)-3-Hydroxydecanoyl-[acyl-carrier protein] <=> trans-Dec-2-enoyl-[acp] + H2O (R04535, EC 4.2.1.59). Catalysed by 3-hydroxyacyl-[acyl-carrier-protein] dehydratase: RHOM_14060.
16. trans-Dec-2-enoyl-[acp] <=> Decanoyl-[acp]. Decanoyl-[acp] + NAD+ <=> trans-Dec-2-enoyl-[acp] + NADH + H+ (R04961, EC 1.3.1.9). Catalysed by enoyl-[acyl-carrier protein] reductase II: RHOM_14080.
17. Decanoyl-[acp] + Malonyl-[acyl-carrier protein] => 3-Oxododecanoyl-[acp]. Decanoyl-[acp] + Malonyl-[acyl-carrier protein] <=> 3-Oxododecanoyl-[acp] + CO2 + Acyl-carrier protein (R04963, EC 2.3.1.179). Catalysed by 3-oxoacyl-[acyl-carrier-protein] synthase II: RHOM_14065.
18. 3-Oxododecanoyl-[acp] <=> (3R)-3-Hydroxydodecanoyl-[acyl-carrier protein]. (3R)-3-Hydroxydodecanoyl-[acyl-carrier protein] + NADP+ <=> 3-Oxododecanoyl-[acp] + NADPH + H+ (R04964, EC 1.1.1.100). Catalysed by 3-oxoacyl-[acyl-carrier protein] reductase: RHOM_14070, RHOM_14775.
19. (3R)-3-Hydroxydodecanoyl-[acyl-carrier protein] <=> trans-Dodec-2-enoyl-[acp]. (3R)-3-Hydroxydodecanoyl-[acyl-carrier protein] <=> trans-Dodec-2-enoyl-[acp] + H2O (R04965, EC 4.2.1.59). Catalysed by 3-hydroxyacyl-[acyl-carrier-protein] dehydratase: RHOM_14060.
20. trans-Dodec-2-enoyl-[acp] <=> Dodecanoyl-[acyl-carrier protein]. Dodecanoyl-[acyl-carrier protein] + NAD+ <=> trans-Dodec-2-enoyl-[acp] + NADH + H+ (R04724, EC 1.3.1.9). Catalysed by enoyl-[acyl-carrier protein] reductase II: RHOM_14080.
21. Dodecanoyl-[acyl-carrier protein] + Malonyl-[acyl-carrier protein] => 3-Oxotetradecanoyl-[acp]. Dodecanoyl-[acyl-carrier protein] + Malonyl-[acyl-carrier protein] <=> 3-Oxotetradecanoyl-[acp] + CO2 + Acyl-carrier protein (R04726, EC 2.3.1.179). Catalysed by 3-oxoacyl-[acyl-carrier-protein] synthase II: RHOM_14065.
22. 3-Oxotetradecanoyl-[acp] <=> (3R)-3-Hydroxytetradecanoyl-[acyl-carrier protein]. (3R)-3-Hydroxytetradecanoyl-[acyl-carrier protein] + NADP+ <=> 3-Oxotetradecanoyl-[acp] + NADPH + H+ (R04566, EC 1.1.1.100). Catalysed by 3-oxoacyl-[acyl-carrier protein] reductase: RHOM_14070, RHOM_14775.
23. (3R)-3-Hydroxytetradecanoyl-[acyl-carrier protein] <=> trans-Tetradec-2-enoyl-[acp]. (3R)-3-Hydroxytetradecanoyl-[acyl-carrier protein] <=> trans-Tetradec-2-enoyl-[acp] + H2O (R04568, EC 4.2.1.59). Catalysed by 3-hydroxyacyl-[acyl-carrier-protein] dehydratase: RHOM_14060.
24. trans-Tetradec-2-enoyl-[acp] <=> Tetradecanoyl-[acp]. Tetradecanoyl-[acp] + NAD+ <=> trans-Tetradec-2-enoyl-[acp] + NADH + H+ (R04966, EC 1.3.1.9). Catalysed by enoyl-[acyl-carrier protein] reductase II: RHOM_14080.
25. Tetradecanoyl-[acp] + Malonyl-[acyl-carrier protein] => 3-Oxohexadecanoyl-[acp]. Tetradecanoyl-[acp] + Malonyl-[acyl-carrier protein] <=> 3-Oxohexadecanoyl-[acp] + CO2 + Acyl-carrier protein (R04968, EC 2.3.1.179). Catalysed by 3-oxoacyl-[acyl-carrier-protein] synthase II: RHOM_14065.
26. 3-Oxohexadecanoyl-[acp] <=> (3R)-3-Hydroxypalmitoyl-[acyl-carrier protein]. (3R)-3-Hydroxypalmitoyl-[acyl-carrier protein] + NADP+ <=> 3-Oxohexadecanoyl-[acp] + NADPH + H+ (R04543, EC 1.1.1.100). Catalysed by 3-oxoacyl-[acyl-carrier protein] reductase: RHOM_14070, RHOM_14775.
27. (3R)-3-Hydroxypalmitoyl-[acyl-carrier protein] <=> trans-Hexadec-2-enoyl-[acp]. (3R)-3-Hydroxypalmitoyl-[acyl-carrier protein] <=> trans-Hexadec-2-enoyl-[acp] + H2O (R04544, EC 4.2.1.59). Catalysed by 3-hydroxyacyl-[acyl-carrier-protein] dehydratase: RHOM_14060.
28. trans-Hexadec-2-enoyl-[acp] <=> Hexadecanoyl-[acp]. Hexadecanoyl-[acp] + NAD+ <=> trans-Hexadec-2-enoyl-[acp] + NADH + H+ (R04969, EC 1.3.1.9). Catalysed by enoyl-[acyl-carrier protein] reductase II: RHOM_14080.

Fatty acid biosynthesis, initiation (module M00082, partly present)
1. Acetyl-CoA <=> Malonyl-CoA. Reaction R00742. No gene is listed for this step.
2. Malonyl-CoA => Malonyl-[acyl-carrier protein]. Malonyl-CoA + Acyl-carrier protein <=> CoA + Malonyl-[acyl-carrier protein] (R01626, EC 2.3.1.39). Catalysed by [acyl-carrier-protein] S-malonyltransferase: RHOM_14075.
3. From the substrate of step 1: Acetyl-CoA => Acetyl-[acyl-carrier protein]. Reaction R01624. No gene is listed for this step.
4. Acetyl-[acyl-carrier protein] + Malonyl-[acyl-carrier protein] => Acetoacetyl-[acp]. Reaction R04355 (RHOM_14065), as in step 1 of module M00083.
  Alternative to steps 3-4: Acetyl-CoA + Malonyl-[acyl-carrier protein] => Acetoacetyl-[acp]. Acetyl-CoA + Malonyl-[acyl-carrier protein] <=> Acetoacetyl-[acp] + CoA + CO2 (R10707, EC 2.3.1.180). Catalysed by 3-oxoacyl-[acyl-carrier-protein] synthase III: RHOM_14050.

Further reactions
  Acyl-[acyl-carrier protein] + Malonyl-[acyl-carrier protein] => 3-Oxoacyl-[acyl-carrier protein]. Acyl-[acyl-carrier protein] + Malonyl-[acyl-carrier protein] <=> 3-Oxoacyl-[acyl-carrier protein] + CO2 + Acyl-carrier protein (R02768, EC 2.3.1.179). Catalysed by 3-oxoacyl-[acyl-carrier-protein] synthase II: RHOM_14065.
  3-Oxoacyl-[acyl-carrier protein] <=> (3R)-3-Hydroxyacyl-[acyl-carrier protein]. (3R)-3-Hydroxyacyl-[acyl-carrier protein] + NADP+ <=> 3-Oxoacyl-[acyl-carrier protein] + NADPH + H+ (R02767, EC 1.1.1.100). Catalysed by 3-oxoacyl-[acyl-carrier protein] reductase: RHOM_14070, RHOM_14775.
  (3R)-3-Hydroxyacyl-[acyl-carrier protein] <=> trans-2,3-Dehydroacyl-[acyl-carrier protein]. (3R)-3-Hydroxyacyl-[acyl-carrier protein] <=> trans-2,3-Dehydroacyl-[acyl-carrier protein] + H2O (R10208, EC 4.2.1.59). Catalysed by 3-hydroxyacyl-[acyl-carrier-protein] dehydratase: RHOM_14060.
  trans-2,3-Dehydroacyl-[acyl-carrier protein] <=> Acyl-[acyl-carrier protein]. Acyl-[acyl-carrier protein] + NAD+ <=> trans-2,3-Dehydroacyl-[acyl-carrier protein] + NADH + H+ (R01403, EC 1.3.1.9). Catalysed by enoyl-[acyl-carrier protein] reductase II: RHOM_14080.
  Hexadecanoyl-[acp] + Malonyl-[acyl-carrier protein] => 3-Oxostearoyl-[acp]. Hexadecanoyl-[acp] + Malonyl-[acyl-carrier protein] <=> 3-Oxostearoyl-[acp] + Acyl-carrier protein + CO2 (R07762, EC 2.3.1.179). Catalysed by 3-oxoacyl-[acyl-carrier-protein] synthase II: RHOM_14065.
  3-Oxostearoyl-[acp] <=> (3R)-3-Hydroxyoctadecanoyl-[acyl-carrier protein]. 3-Oxostearoyl-[acp] + NADPH + H+ <=> (3R)-3-Hydroxyoctadecanoyl-[acyl-carrier protein] + NADP+ (R07763, EC 1.1.1.100). Catalysed by 3-oxoacyl-[acyl-carrier protein] reductase: RHOM_14070, RHOM_14775.
  (3R)-3-Hydroxyoctadecanoyl-[acyl-carrier protein] <=> (2E)-Octadecenoyl-[acp]. (3R)-3-Hydroxyoctadecanoyl-[acyl-carrier protein] <=> (2E)-Octadecenoyl-[acp] + H2O (R07764, EC 2.3.1.-, 4.2.1.-). Catalysed by 3-hydroxyacyl-[acyl-carrier-protein] dehydratase: RHOM_14060.
  (2E)-Octadecenoyl-[acp] <=> Octadecanoyl-[acyl-carrier protein]. (2E)-Octadecenoyl-[acp] + NADH + H+ <=> Octadecanoyl-[acyl-carrier protein] + NAD+ (R07765, EC 1.3.1.9). Catalysed by enoyl-[acyl-carrier protein] reductase II: RHOM_14080.

Other genes on the map
  acpP (RHOM_09845): acyl carrier protein [K02078]
  RHOM_14085: acyl carrier protein [K02078]

Modules complete in this genome
  Fatty acid biosynthesis, elongation (M00083)
